Organism: Calamus simplicifolius
Source: MapMan bin assignment (PLAZA 5.0)

Genes assigned to this bin (1):
- CALSI_Maker00050868

MapMan bin: Protein translocation > mitochondrion > inner mitochondrion membrane TIM translocation system > component Tim44
Identifier: 23.2.3.3
Parent bin: Protein translocation > mitochondrion > inner mitochondrion membrane TIM translocation system
